Organism: Sagittula marina. Proteins placed by automatic annotation (unreviewed entries).

Sub-pathway: CO(2) and NH(3) from urea (urease route)
Step 1 of 1: urease (EC 3.5.1.5). Genes: ureC (GGQ68_001168, A0A7W6DQ23), ureA (GGQ68_001171, A0A7W6DQF0), ureB (GGQ68_001169, A0A7W6DRQ7)
  urea + 2 H2O + H(+) = hydrogencarbonate + 2 NH4(+) [RHEA:20557]

Pathway: urea degradation (nitrogen metabolism) in Sagittula marina.
